Organism: Bifidobacterium apri. Proteins placed by automatic annotation (unreviewed entries).

Sub-pathway: FAD from FMN
Step 1 of 1: FAD synthase (EC 2.7.7.2); riboflavin kinase (EC 2.7.1.26). Genes: DSM100238_0728 (A0A6A2W434)
  FMN + ATP + H(+) = FAD + diphosphate [RHEA:17237]
  riboflavin + ATP = FMN + ADP + H(+) [RHEA:14357]

Pathway: FAD biosynthesis (cofactor biosynthesis) in Bifidobacterium apri.
